AGORA2 Clostridium baratii str Sullivan: genome-scale metabolic model of Clostridium baratii str Sullivan (version 2.01)
AGORA2 reconstructs the metabolism of human-associated microbes: drafts from KBase/ModelSEED refined with the DEMETER pipeline (Heinken et al. 2023, PMID 36658342).

The model has 1152 reactions, 1055 metabolites and 728 genes. Metabolites by compartment: cytosol 925, extracellular space 130.

Subsystems (reactions, genes):
- Glycerophospholipid metabolism: 173, 22
- Exchange/demand reaction: 141, 112
- Transport, extracellular: 140, 140
- Fatty acid synthesis: 79, 6
- Cell wall biosynthesis: 59, 22
- Nucleotide interconversion: 52, 26
- Glycolysis/gluconeogenesis: 30, 34
- Vitamin B12 metabolism: 24, 13
- Pyrimidine synthesis: 23, 21
- Valine, leucine, and isoleucine metabolism: 22, 11
- Folate metabolism: 22, 16
- Pyruvate metabolism: 18, 26
- Peptide metabolism: 18, 7
- Citric acid cycle: 16, 7
- Pentose phosphate pathway: 15, 18
- Aminosugar metabolism: 14, 17
- Methionine and cysteine metabolism: 14, 14
- Terpenoid backbone biosynthesis: 14, 11
- Starch and sucrose metabolism: 13, 14
- Ubiquinone and other terpenoid-quinone biosynthesis: 13, 0
- Glycine, serine, alanine, and threonine metabolism: 13, 14
- Arginine and proline metabolism: 11, 17
- Purine synthesis: 11, 9
- Histidine metabolism: 11, 13
- Pyrimidine catabolism: 11, 8
- Galactose metabolism: 10, 15
- Alanine and aspartate metabolism: 10, 14
- Phenylalanine metabolism: 10, 11
- NAD metabolism: 10, 8
- Fructose and mannose metabolism: 9, 10
- Purine catabolism: 8, 7
- Fatty acid oxidation: 8, 5
- CoA synthesis: 8, 6
- Glyoxylate and dicarboxylate metabolism: 8, 6
- Butanoate metabolism: 7, 3
- Reactions with no subsystem: 7, 7
- Thiamine metabolism: 7, 9
- Vitamin B6 metabolism: 6, 6
- Lysine metabolism: 6, 6
- Heme synthesis: 6, 6
- Glutamate metabolism: 6, 11
- Urea cycle: 5, 4
- Propanoate metabolism: 4, 9
- Tyrosine metabolism: 4, 10
- Tryptophan metabolism: 4, 2
- Nucleotide salvage pathway: 4, 5
- Cholesterol metabolism: 4, 5
- Plant polysaccharide degradation: 4, 3
- Beta-alanine metabolism: 3, 1
- Glutathione metabolism: 3, 8
- Pentose and glucuronate interconversions: 3, 4
- Vitamin B2 metabolism: 3, 4
- ROS detoxification: 3, 4
- Unassigned: 3, 2
- Biotin metabolism: 2, 4
- Others: 2, 2
- Sulfur metabolism: 2, 3
- tRNA Charging: 2, 2
- Biosynthesis of siderophore group nonribosomal peptides: 2, 2
- Nitrogen metabolism: 2, 2
- Phosphonate and phosphinate metabolism: 1, 1
- Ascorbate and aldarate metabolism: 1, 1
- Benzoate degradation: 1, 1
- Tetrahydrobiopterin metabolism: 1, 1
- Miscellaneous: 1, 0
- Squalene and cholesterol synthesis: 1, 2
- Naphthalene degradation: 1, 1
- Aminophosphonate metabolism: 1, 1
- Oxidative phosphorylation: 1, 3
- Lipoate metabolism: 1, 1